Upstream protein: Cbs
Organism: Mus musculus (translated from human by orthology)
Modification: phosphorylation
Evidence: text mining, prediction, high-throughput screens or automatic expansion of pathway diagrams; not curated as such by hand; the effect may be indirect
Protein name: Cystathionine beta-synthase

Proteins and sites reported downstream:
1. Cdk2: Thr160 [REACH; PMID 21372285]
2. Nos3: Ser1176 [REACH; PMID 28383821]